Organism: Carpinus fangiana
Source: MapMan bin assignment (PLAZA 5.0)

Genes assigned to this bin (5):
Cfa007955, Cfa008317, Cfa015062, Cfa018645, Cfa025280

MapMan bin: Redox homeostasis > ascorbate-based redox regulation > cyt-b561 electron shuttle hemoprotein (CYBASC)
Identifier: 10.5.5
Parent bin: Redox homeostasis > ascorbate-based redox regulation
